Organism: Bimuria novae-zelandiae CBS 107.79. Proteins placed by automatic annotation (unreviewed entries).

Sub-pathway: (S)-tetrahydrodipicolinate from L-aspartate
Step 2 of 4: aspartate-semialdehyde dehydrogenase (EC 1.2.1.11). Genes: BU23DRAFT_592858 (A0A6A5USK7)
  L-aspartate 4-semialdehyde + phosphate + NADP(+) = 4-phospho-L-aspartate + NADPH + H(+) [RHEA:24284]

Pathway: L-lysine biosynthesis via DAP pathway (amino-acid biosynthesis) in Bimuria novae-zelandiae CBS 107.79.
